Organism: Trifolium pratense
Source: MapMan bin assignment (PLAZA 5.0)

Genes assigned to this bin (7):
TPR.G40184, TPR.G9621, TPR.G40183, TPR.G36038, TPR.G33554, TPR.G25819, TPR.G25524

MapMan bin: Coenzyme metabolism > tetrahydrofolate metabolism > tetrahydrofolate (THF) interconversions > bifunctional 5,10-methylene-THF dehydrogenase and 5,10-methenyl-THF cyclohydrolase
Identifier: 7.5.7.2
Parent bin: Coenzyme metabolism > tetrahydrofolate metabolism > tetrahydrofolate (THF) interconversions
